One subsystem of Gut microbiome atlas model msp_0122, a genome-scale metabolic model of unclassified Bacteroides (metagenomic species pangenome msp_0122): 15 reactions.
The model file names no subsystems; reactions are grouped by the subsystem or pathway that their identifiers have in BiGG, VMH, KEGG or MetaCyc, so a group may be only a fragment of its pathway.

1. L-2-Aminoadipate:2-oxoglutarate aminotransferase, EC 2.6.1.39
   2-Oxoglutarate + L-2-Aminoadipate ⇌ L-Glutamate + 2-Oxoadipate  (cytosol)

2. Acetyl-L,L-diaminopimelate aminotransferase, EC 2.6.1.-
   2-Oxoglutarate + N-acetyl-LL-2,6-diaminopimelate ⇌ L-Glutamate + L-2-Acetamido-6-oxopimelate  (cytosol)

3. N-Succinyl-L-2,6-diaminoheptanedioate:2-ocoglytarate, EC 2.6.1.17
   2-Oxoglutarate + N-Succinyl-L-2,6-diaminopimelate ⇌ L-Glutamate + N-Succinyl-L-2-amino-6-oxopimelate  (cytosol)

4. Acetyl-CoA:L-2,3,4,5-tetrahydrodipicolinate N2-acetyltransferase, EC 2.3.1.89
   H2O + Acetyl-CoA + tetrahydrodipicolinate ⇌ CoA + L-2-Acetamido-6-oxopimelate  (cytosol)

5. N6-Acetyl-LL-2,6-diaminoheptanedioate amidohydrolase, EC 3.5.1.47
   H2O + N-acetyl-LL-2,6-diaminopimelate → Acetate + LL-2,6-Diaminopimelate  (cytosol)

6. N-Succinyl-LL-2,6-diaminoheptanedioate amidohydrolase, EC 3.5.1.18
   H2O + N-Succinyl-L-2,6-diaminopimelate ⇌ Succinate + LL-2,6-Diaminopimelate  (cytosol)

7. LL-2,6-Diaminoheptanedioate 2-epimerase, EC 5.1.1.7
   LL-2,6-Diaminopimelate ⇌ meso-2,6-Diaminopimelate  (cytosol)

8. meso-2,6-Diaminoheptanedioate carboxy-lyase, EC 4.1.1.20
   H+ + meso-2,6-Diaminopimelate → CO2 + L-Lysine  (cytosol)

9. N6-(L-1,3-Dicarboxypropyl)-L-lysine:NAD+ oxidoreductase, EC 1.5.1.7
   NADH + 2-Oxoglutarate + L-Lysine + H+ → H2O + NAD + Saccharopine  (cytosol)

10. meso-2,6-diaminoheptanedioate:NADP+ oxidoreductase (deaminating), EC 1.4.1.16
   H2O + NADP + meso-2,6-Diaminopimelate ⇌ NADPH + NH3 + H+ + L-2-Amino-6-oxopimelate  (cytosol)

11. UDP-N-acetylmuramoyl-L-alanyl-D-glutamate:meso-2,6-, EC 6.3.2.13
   ATP + meso-2,6-Diaminopimelate + UDP-N-acetylmuramoyl-L-alanyl-D-glutamate → ADP + Phosphate + H+ + UDP-N-acetylmuramoyl-L-alanyl-D-gamma-glutamyl-meso-2-6-diaminopimelate  (cytosol)

12. UDP-N-acetylmuramoyl-L-alanyl-D-glutamyl-meso-2,6-, EC 6.3.2.10, 6.3.2.15
   ATP + Ala-Ala + UDP-N-acetylmuramoyl-L-alanyl-D-gamma-glutamyl-meso-2-6-diaminopimelate → ADP + Phosphate + H+ + UDP-N-acetylmuramoyl-L-alanyl-D-glutamyl-6-carboxy-L-lysyl-D-alanyl- D-alanine  (cytosol)

13. LL-2,6-diaminoheptanedioate:2-oxoglutarate aminotransferase, EC 2.6.1.83
   2-Oxoglutarate + LL-2,6-Diaminopimelate → H2O + L-Glutamate + H+ + tetrahydrodipicolinate  (cytosol)

14. 2,3,4,5-Tetrahydrodipicolinate:NAD+ oxidoreductase, EC 1.3.1.26
   NAD + tetrahydrodipicolinate ⇌ NADH + H+ + Dihydrodipicolinate  (cytosol)

15. 2,3,4,5-Tetrahydrodipicolinate:NADP+ oxidoreductase, EC 1.3.1.26
   NADP + tetrahydrodipicolinate ⇌ NADPH + H+ + Dihydrodipicolinate  (cytosol)

Subsystem: Lysine biosynthesis